# Multi-process regulation > phosphatidylinositol and inositol phosphate system > degradation > 5-phosphatase activities > type-I inositol-polyphosphate 5-phosphatase

Organism: Tripterygium wilfordii
Source: MapMan bin assignment (PLAZA 5.0)

Genes assigned to this bin (19):
- TWI09G0984
- TWI12G0378
- TWI12G1260
- TWI15G0864
- TWI15G0992
- TWI18G0597
- TWI34G0501
- TWI34G0570
- TWI38G1030
- TWI53G0013
- TWI53G0335
- TWI60G0117
- TWI73G0099
- TWI74G0656
- TWI74G0779
- TWI77G0494
- TWI77G0562
- TWI81G0256
- TWI81G0495

Identifier: 27.5.2.4.1
Parent bin: Multi-process regulation > phosphatidylinositol and inositol phosphate system > degradation > 5-phosphatase activities
